L-serine biosynthesis in Aspergillus candidus

Class: Amino-acid biosynthesis. Proteins placed by automatic annotation (unreviewed entries).

Sub-pathway: L-serine from 3-phospho-D-glycerate
Step 1 of 3: phosphoglycerate dehydrogenase (EC 1.1.1.95); 2-oxoglutarate reductase (EC 1.1.1.399). Genes: BDW47DRAFT_113780 (A0A2I2EYR0)
  (2R)-3-phosphoglycerate + NAD(+) = 3-phosphooxypyruvate + NADH + H(+) [RHEA:12641]
  (R)-2-hydroxyglutarate + NAD(+) = 2-oxoglutarate + NADH + H(+) [RHEA:49612]
Step 2 of 3: phosphoserine transaminase (EC 2.6.1.52). Genes: BDW47DRAFT_116088 (A0A2I2FI57)
  O-phospho-L-serine + 2-oxoglutarate = 3-phosphooxypyruvate + L-glutamate [RHEA:14329]
  4-(phosphooxy)-L-threonine + 2-oxoglutarate = (R)-3-hydroxy-2-oxo-4-phosphooxybutanoate + L-glutamate [RHEA:16573]

Not placed at a step:
Other members. Genes: BDW47DRAFT_14381 (A0A2I2FF47)
